# Flavone and flavonol biosynthesis - Carica papaya (papaya)
KEGG pathway cpap00944
Organism: Carica papaya (papaya) (Eukaryotes > Plants > Eudicots > Papaya family)
Genes are placed on KEGG's reference pathway by orthology. The organism may not use every step.
Class: Metabolism > Biosynthesis of other secondary metabolites

Reactions:
  Apigenin => Luteolin. Apigenin + [Reduced NADPH---hemoprotein reductase] + Oxygen <=> Luteolin + [Oxidized NADPH---hemoprotein reductase] + H2O (R06537, EC 1.14.14.81, 1.14.14.82). Catalysed by flavonoid 3'-monooxygenase: TT7 (110811144); flavonoid 3',5'-hydroxylase: 110807940.
  Kaempferol => Quercetin. Kaempferol + [Reduced NADPH---hemoprotein reductase] + Oxygen <=> Quercetin + [Oxidized NADPH---hemoprotein reductase] + H2O (R06538, EC 1.14.14.81, 1.14.14.82). Catalysed by flavonoid 3'-monooxygenase: TT7; flavonoid 3',5'-hydroxylase: 110807940.
  Isoquercitrin => Rutin. Isoquercitrin + UDP-L-rhamnose <=> Rutin + UDP (R04900, EC 2.4.1.159). Catalysed by flavonol-3-O-glucoside L-rhamnosyltransferase: 110821584.
  Quercetin => Myricetin. Quercetin + [Reduced NADPH---hemoprotein reductase] + Oxygen <=> Myricetin + [Oxidized NADPH---hemoprotein reductase] + H2O (R10258, EC 1.14.14.81). Catalysed by flavonoid 3',5'-hydroxylase: 110807940.
  Kaempferol 3-O-glucoside => Kaempferol-3-O-rutinoside. Kaempferol 3-O-glucoside + UDP-L-rhamnose <=> Kaempferol-3-O-rutinoside + UDP (R12046, EC 2.4.1.159). Catalysed by flavonol-3-O-glucoside L-rhamnosyltransferase: 110821584.
